Organism: Achromobacter agilis. Proteins placed by automatic annotation (unreviewed entries).

Sub-pathway: phenylpyruvate from prephenate
Step 1 of 1: prephenate dehydratase (EC 4.2.1.51). Genes: pheA_1 (AGI3411_00475, A0A446C420)
  prephenate + H(+) = 3-phenylpyruvate + CO2 + H2O [RHEA:21648]
Step 1 of 1: prephenate dehydratase (EC 4.2.1.51); chorismate mutase (EC 5.4.99.5). Genes: pheA_2 (AGI3411_05166, A0A446CUC9)
  prephenate + H(+) = 3-phenylpyruvate + CO2 + H2O [RHEA:21648]
  chorismate = prephenate [RHEA:13897]

Pathway: L-phenylalanine biosynthesis (amino-acid biosynthesis) in Achromobacter agilis.
